A KEGG organism pathway
Organism: Pseudomonas donghuensis (Prokaryotes > Bacteria > other Gammaproteobacteria > Pseudomonas)
Projected from a reference pathway through KEGG orthologs, so not all of it need apply to this organism.

Reactions
* UDP-alpha-D-galactose <=> UDP-glucose. UDP-glucose <=> UDP-alpha-D-galactose (R00291, EC 5.1.3.2). Catalysed by UDP-glucose 4-epimerase: BV82_5002.
* alpha-D-Glucose <=> alpha-D-Glucose 6-phosphate. ATP + alpha-D-Glucose <=> ADP + alpha-D-Glucose 6-phosphate (R01786, EC 2.7.1.2). Catalysed by glucokinase: BV82_0384.
* Sucrose => D-Glucose + D-Fructose. Sucrose + H2O <=> D-Fructose + D-Glucose (R00801, EC 3.2.1.26). Catalysed by beta-fructofuranosidase: BV82_3277.
* Raffinose => Melibiose. Raffinose + H2O <=> Melibiose + D-Fructose (R02410, EC 3.2.1.26). Catalysed by beta-fructofuranosidase: BV82_3277.
* Stachyose => D-Gal alpha 1->6D-Gal alpha 1->6D-Glucose. Stachyose + H2O <=> D-Gal alpha 1->6D-Gal alpha 1->6D-Glucose + D-Fructose (R03635, EC 3.2.1.26). Catalysed by beta-fructofuranosidase: BV82_3277.
* D-Glucose 1-phosphate <=> UDP-glucose. UTP + D-Glucose 1-phosphate <=> Diphosphate + UDP-glucose (R00289, EC 2.7.7.9). Catalysed by UTP--glucose-1-phosphate uridylyltransferase: galU (BV82_1472).
* D-Glucose 1-phosphate <=> alpha-D-Glucose 6-phosphate (R00959, EC 5.4.2.2). Catalysed by phosphoglucomutase: BV82_5030; phosphomannomutase / phosphoglucomutase: BV82_2172.

Name of this pathway: Galactose metabolism - Pseudomonas donghuensis
KEGG pathway pdw00052
Class: Metabolism > Carbohydrate metabolism
